Organism: Tichowtungia aerotolerans. Proteins placed by automatic annotation (unreviewed entries).

Sub-pathway: sirohydrochlorin from precorrin-2
Step 1 of 1: precorrin-2 dehydrogenase (EC 1.3.1.76); glutamyl-tRNA reductase (EC 1.2.1.70). Genes: hemA (GT409_03765, A0A6P1M430)
  precorrin-2 + NAD(+) = sirohydrochlorin + NADH + 2 H(+) [RHEA:15613]
  (S)-4-amino-5-oxopentanoate + tRNA(Glu) + NADP(+) = L-glutamyl-tRNA(Glu) + NADPH + H(+) [RHEA:12344]

Pathway: siroheme biosynthesis (porphyrin-containing compound metabolism) in Tichowtungia aerotolerans.
